Organism: Capsicum annuum
Source: MapMan bin assignment (PLAZA 5.0)

Genes assigned to this bin (2):
- CAN.G404.51
- CAN.G700.31

MapMan bin: RNA biosynthesis > DNA-dependent RNA polymerase (Pol) complexes > Pol I-V shared regulatory components > subunit 8
Identifier: 15.1.6.6
Parent bin: RNA biosynthesis > DNA-dependent RNA polymerase (Pol) complexes > Pol I-V shared regulatory components
